Phosphonate and phosphinate metabolism - Gleimia hominis
KEGG pathway ghm00440
Organism: Gleimia hominis (Prokaryotes > Bacteria > Actinomycetota > Gleimia)
Derived from the reference map by orthology, which does not show that the pathway is active here.
Class: Metabolism > Metabolism of other amino acids

Reactions:
* Phosphonoacetaldehyde => Acetaldehyde. Phosphonoacetaldehyde + H2O <=> Acetaldehyde + Orthophosphate (R00747, EC 3.11.1.1). Catalysed by phosphonoacetaldehyde hydrolase: CJ187_007550.
* 2-Aminoethylphosphonate => Phosphonoacetaldehyde. 2-Aminoethylphosphonate + Pyruvate <=> Phosphonoacetaldehyde + L-Alanine (R04152, EC 2.6.1.37). Catalysed by 2-aminoethylphosphonate-pyruvate transaminase: phnW (CJ187_007555).
